Anaplerotic Reactions in Marinobacter adhaerens HP15
Subsystem of EMBL GEMs Marinobacter adhaerens HP15, a genome-scale metabolic model of Marinobacter adhaerens HP15. It holds 6 reactions and 6 genes.
The model file names no subsystems; reactions are grouped by the subsystem or pathway that their identifiers have in BiGG, VMH, KEGG or MetaCyc, so a group may be only a fragment of its pathway.

1. Isocitrate lyase, EC 4.1.3.1
   Isocitrate => Glyoxylate + Succinate  (cytosol)
   Genes: KQ249_RS20170

2. Malate synthase, EC 2.3.3.9
   Acetyl-CoA + Glyoxylate + H2O => CoA + H+ + L-Malate  (cytosol)
   Genes: KQ249_RS15080

3. Inorganic diphosphatase, EC 3.6.1.1
   H2O + Diphosphate => H+ + 2 Phosphate  (cytosol)
   Genes: surE or ppa

4. Inorganic triphosphatase, EC 3.6.1.25
   H2O + Inorganic triphosphate => H+ + Phosphate + Diphosphate  (cytosol)
   Genes: surE

5. Phosphoenolpyruvate carboxylase, EC 4.1.1.31
   CO2 + H2O + Phosphoenolpyruvate => H+ + Oxaloacetate + Phosphate  (cytosol)
   Genes: ppc

6. Phosphoenolpyruvate carboxykinase, EC 4.1.1.49
   ATP + Oxaloacetate => ADP + CO2 + Phosphoenolpyruvate  (cytosol)
   Genes: KQ249_RS00815